Organism: Candidatus Aminicenantes bacterium, genome GCA_020344415.1 (Other_Bacteria); 12 of 21 orthologous groups of one pathway present.

- TufA, Translation elongation factor EF-Tu, a GTPase (COG0050): JSV96_08120 (UCC41771.1, 37 aa), JSV96_08190 (UCC41388.1, 400 aa)
- Pth, Peptidyl-tRNA hydrolase (COG0193; EC 3.1.1.29): JSV96_16545 (UCC39380.1, 193 aa)
- PrfA, Protein chain release factor RF1 (COG0216): JSV96_02725 (UCC40382.1, 359 aa)
- Efp, Translation elongation factor P (EF-P)/translation initiation factor 5A (eIF-5A) (COG0231): JSV96_01055 (UCC40080.1, 189 aa)
- Tsf, Translation elongation factor EF-Ts (COG0264): JSV96_03000 (UCC40434.1, 198 aa)
- InfC, Translation initiation factor IF-3 (COG0290): JSV96_16880 (UCC39437.1, 189 aa)
- InfA, Translation initiation factor IF-1 (COG0361): JSV96_09775 (UCC41677.1, 72 aa)
- FusA, Translation elongation factor EF-G, a GTPase (COG0480): JSV96_08185 (UCC41387.1, 696 aa), JSV96_15635 (UCC39214.1, 532 aa)
- InfB, Translation initiation factor IF-2, a GTPase (COG0532): JSV96_07040 (UCC41173.1, 600 aa)
- PrfB, Protein chain release factor PrfB (COG1186): JSV96_01195 (UCC40102.1, 142 aa)
- eRF1, Peptide chain release factor 1 (eRF1) (COG1503): JSV96_03105 (UCC40453.1, 381 aa)
- SelB, Selenocysteine-specific translation elongation factor SelB (COG3276): JSV96_02930 (UCC40420.1, 638 aa), JSV96_16825 (UCC39428.1, 361 aa)
Not found in this genome: SUI1 (COG0023), SUI2 (COG1093), GCD2 (COG1184), GCD7 (COG1601), TIF6 (COG1976), EFB1 (COG2092), PrfC (COG4108), TEF1 (COG5256), GCD11 (COG5257)

Pathway or system: Translation factors.
